Target: Eprs1
Organism: Mus musculus (translated from human by orthology)
Identifier: Q8CGC7
Protein name: Bifunctional glutamate/proline--tRNA ligase

Regulation collected from pathway and interaction resources:
- Cdk5 (Cyclin-dependent kinase 5) inhibits Eprs1 [HPRD, PhosphoSite, REACH, SIGNOR, dbPTM, iPTMnet, phosphoELM; PMID 19647514, 21220307, 23071094, 27595231, 28178239, 29152905, 30612880, 17287340, 17924679, 18220336, 18669648, 18691976, 19369195, 19413330, 19690332]
- Rps6kb1 (Ribosomal protein S6 kinase beta-1) activates Eprs1 [PhosphoSite, REACH, SIGNOR, Sparser; PMID 28178239, 29152905, 29420210, 34039958]
- Ikbkb acts on Eprs1 [PhosphoPoint, SPIKE; PMID 14743216, 17145710]
- Map3k14 (Mitogen-activated protein kinase kinase kinase 14) acts on Eprs1 [PhosphoPoint, SPIKE; PMID 14743216, 17145710]
- Map3k7 (Mitogen-activated protein kinase kinase kinase 7) acts on Eprs1 [PhosphoPoint, SPIKE; PMID 14743216, 17145710]
- Ripk3 (Receptor-interacting serine/threonine-protein kinase 3) activates Eprs1 [KEGG, PhosphoPoint, SPIKE; PMID 14743216, 17145710]
- Map3k5 (Mitogen-activated protein kinase kinase kinase 5) acts on Eprs1 [HPRD, PhosphoPoint; PMID 11096076]
- Signalling regulators without a cited paper, each acts on Eprs1: Chek1 [PhosphoSite, iPTMnet]
- Atf4 (Cyclic AMP-dependent transcription factor ATF-4) induces transcription of Eprs1 [ReMap, SIGNOR, DoRothEA confidence D; PMID 33384352]
- Phosphorylation at Ser999 by Rps6kb1 [PhosphoSite, REACH, SIGNOR, Sparser; PMID 28178239, 29152905, 29420210, 34039958]; Cdk5 [PhosphoSite, REACH; PMID 30612880]
- Binding partners, no direction known: Aimp2 [HINT, HPRD; PMID 18695251, 26472928, 31473157, 31576228, 9878398]; Arl4d [HPRD, SPIKE; PMID 16169070]; Asl [HPRD, SPIKE; PMID 16189514]; Cpne3 [HPRD, SPIKE; PMID 16169070]; Dusp11 [HPRD, SPIKE; PMID 16169070]; Eprs1 [DIP, HINT; PMID 23263184, 26472928, 28501621, 31576228, 34360555, 36854028, 37212275]; Hscb [HINT, IntAct; PMID 24606901, 28380382]; Hsp90aa1 [HPRD, Lit-BM-17, SPIKE; PMID 10913161, 16189514]; Iars1 [HINT, HPRD, IntAct, Lit-BM-17, SPIKE; PMID 10913161, 11142386, 33961781, 36347866, 9556618, 30021884]; Kars1 [HINT, IntAct; PMID 21220307, 22386318, 33961781]; Nelfcd [HPRD, SPIKE; PMID 16169070]; Prrc2a [HPRD, SPIKE; PMID 14667819, 16713569]; Rars1 [HINT, HPRD, IntAct; PMID 33961781, 9556618, 10801842]; Rnf11 [HPRD, SPIKE; PMID 15231748, 16189514]; Smad9 [HPRD, SPIKE; PMID 15231748, 16189514]; Syncrip [HINT, HPRD, IntAct; PMID 21220307, 22386318, 15479637]; Traf2 [HPRD, SPIKE; PMID 16189514, 16713569]